# Protein modification > phosphorylation > CAMK protein kinase superfamily > protein kinase (PEPRK)

Organism: Oryza alta
Source: MapMan bin assignment (PLAZA 5.0)

Genes assigned to this bin (3):
- GWHGAZTO085622
- GWHGAZTO051847
- GWHGAZTO098256

Identifier: 18.4.5.6
Parent bin: Protein modification > phosphorylation > CAMK protein kinase superfamily
